CD244
Organism: Sus scrofa

Ligands in cell-cell communication lists:
1. CD48: listed by ConnectomeDB2025; inferred from the human pair; PMID 15870174